Pyridoxine 5'-phosphate biosynthesis in Echinicola vietnamensis DSM 17526

Class: Cofactor biosynthesis. Proteins placed by automatic annotation (unreviewed entries).

Sub-pathway: pyridoxine 5'-phosphate from D-erythrose 4-phosphate
Step 5 of 5: pyridoxine 5'-phosphate synthase (EC 2.6.99.2). Genes: pdxJ (Echvi_0661, L0FSP1)
  3-amino-2-oxopropyl phosphate + 1-deoxy-D-xylulose 5-phosphate = pyridoxine 5'-phosphate + phosphate + 2 H2O + H(+) [RHEA:15265]
